Pentose phosphate pathway in Pseudovibrio hongkongensis UST20140214 015B
Subsystem of EMBL GEMs Pseudovibrio hongkongensis UST20140214 015B, a genome-scale metabolic model of Pseudovibrio hongkongensis UST20140214 015B. It holds 10 reactions and 8 genes.
The model file names no subsystems; reactions are grouped by the subsystem or pathway that their identifiers have in BiGG, VMH, KEGG or MetaCyc, so a group may be only a fragment of its pathway.

reaction | equation | compartment | EC | gene rule | PMID
2-dehydro-3-deoxy-phosphogluconate aldolase | 2-Dehydro-3-deoxy-D-gluconate 6-phosphate => Glyceraldehyde 3-phosphate + Pyruvate | cytosol | 4.1.2.55 | WP_068314677.1 | -
Transaldolase | Glyceraldehyde 3-phosphate + Sedoheptulose 7-phosphate <=> D-Erythrose 4-phosphate + D-Fructose 6-phosphate | cytosol | 2.2.1.2 | WP_068311417.1 | -
Sedoheptulose 1,7-bisphosphate D-glyceraldehyde-3-phosphate-lyase | Sedoheptulose 1,7-bisphosphate <=> Dihydroxyacetone phosphate + D-Erythrose 4-phosphate | cytosol | 4.1.2.13 | WP_068318681.1 | -
Transketolase | D-Erythrose 4-phosphate + D-Xylulose 5-phosphate <=> D-Fructose 6-phosphate + Glyceraldehyde 3-phosphate | cytosol | 2.2.1.1 | WP_068313427.1 | -
Transketolase | Alpha-D-Ribose 5-phosphate + D-Xylulose 5-phosphate <=> Glyceraldehyde 3-phosphate + Sedoheptulose 7-phosphate | cytosol | 2.2.1.1 | WP_068313427.1 | -
Beta-D-Glucose-6-phosphate NADP+ 1-oxoreductase | NADP+ + Beta D glucose 6 phosphate => 6-phospho-D-glucono-1,5-lactone + H+ + NADPH | cytosol | 1.1.1.49 | WP_068314674.1 | -
Glucose 6-phosphate dehydrogenase | D-Glucose 6-phosphate + NADP+ <=> 6-phospho-D-glucono-1,5-lactone + H+ + NADPH | cytosol | 1.1.1.49 | WP_068314674.1 | -
Phosphogluconate dehydrogenase | 6-Phospho-D-gluconate + NADP+ => CO2 + NADPH + D-Ribulose 5-phosphate | cytosol | 1.1.1.44 | WP_068311071.1 | -
Ribulose 5-phosphate 3-epimerase | D-Ribulose 5-phosphate <=> D-Xylulose 5-phosphate | cytosol | 5.1.3.1 | WP_068314442.1 | -
Ribose-5-phosphate isomerase | Alpha-D-Ribose 5-phosphate <=> D-Ribulose 5-phosphate | cytosol | 5.3.1.6 | WP_068316626.1 | -

Genes: WP_068314677.1, WP_068318681.1, WP_068314674.1, WP_068311071.1, WP_068314442.1, WP_068316626.1, WP_068311417.1, WP_068313427.1